Organism: Azospirillum oryzae. Proteins placed by automatic annotation (unreviewed entries).

Sub-pathway: 2-oxobutanoate from pyruvate
Step 1 of 3: (R)-citramalate synthase (EC 2.3.3.21). Genes: HUE56_03875 (A0A6N1AEY3)
  pyruvate + acetyl-CoA + H2O = (3R)-citramalate + CoA + H(+) [RHEA:19045]

Sub-pathway: L-isoleucine from 2-oxobutanoate
Step 1 of 4: acetolactate synthase (EC 2.2.1.6). Genes: ilvN (HUE56_13745, A0A6N1AID0), HUE56_13740 (A0A6N1AQV4)
  2 pyruvate + H(+) = (2S)-2-acetolactate + CO2 [RHEA:25249]
Step 2 of 4: ketol-acid reductoisomerase (NADP(+)) (EC 1.1.1.86); ketol-acid reductoisomerase [NAD(P)(+)] (EC 1.1.1.383). Genes: ilvC (HUE56_13760, A0A1X7H7L7)
  (2R)-2,3-dihydroxy-3-methylbutanoate + NADP(+) = (2S)-2-acetolactate + NADPH + H(+) [RHEA:22068]
  (2R,3R)-2,3-dihydroxy-3-methylpentanoate + NADP(+) = (S)-2-ethyl-2-hydroxy-3-oxobutanoate + NADPH + H(+) [RHEA:13493]
Step 3 of 4: dihydroxy-acid dehydratase (EC 4.2.1.9). Genes: ilvD (HUE56_05815, A0A6N1ALN9)
  (2R,3R)-2,3-dihydroxy-3-methylpentanoate = (S)-3-methyl-2-oxopentanoate + H2O [RHEA:27694]
  (2R)-2,3-dihydroxy-3-methylbutanoate = 3-methyl-2-oxobutanoate + H2O [RHEA:24809]

Pathway: L-isoleucine biosynthesis (amino-acid biosynthesis) in Azospirillum oryzae.
